Dafachronic acid biosynthesis in Sarcoptes scabiei

Class: Steroid hormone biosynthesis. Proteins placed by automatic annotation (unreviewed entries).

Member: cholesterol 7-desaturase (EC 1.14.19.21). Genes: SSS_7379 (A0A834RJL3)
  cholesterol + NADPH + O2 + H(+) = 7-dehydrocholesterol + NADP(+) + 2 H2O [RHEA:45024]
  cholesterol + NADH + O2 + H(+) = 7-dehydrocholesterol + NAD(+) + 2 H2O [RHEA:51644]
